# RNA processing > RNA modification > N6-threonylcarbamoylation > threonylcarbamoyl-AMP synthase (SUA5)

Organism: Triticum turgidum
Source: MapMan bin assignment (PLAZA 5.0)

Genes assigned to this bin (4):
TRITD4Av1G016720, TRITD4Bv1G154660, TRITD7Av1G103040, TRITD7Bv1G077080

Identifier: 16.5.2.1
Parent bin: RNA processing > RNA modification > N6-threonylcarbamoylation
